Biosynthesis of unsaturated fatty acids in Caenorhabditis briggsae
Subsystem of Path2Models BMID000000141088, a genome-scale metabolic model of Caenorhabditis briggsae. It holds 14 reactions and 20 genes.
The model assigns no subsystems; reactions are grouped by the KEGG pathway of their KEGG reaction, so a group may be only a fragment of its pathway. Arrows are two-way because the pipeline did not curate directions.

- CO(2) + 3-Oxostearoyl-[acp] + holo-[acyl-carrier protein] <=> carboxyacetyl-[acyl-carrier protein] + palmitoyl-[acyl-carrier protein] in the intracellular. R07762 (EC 2.3.1.179, 2.3.1.199, 2.3.1.41), encoded by CBG03789. KEGG R07762.
- H2O + palmitoyl-CoA <=> H(+) + palmitate + CoA in the intracellular. Palmitoyl-CoA hydrolase (EC 3.1.2.2, 3.1.2.22), encoded by CBG18981 or CBG04390 or CBG05109 or CBG08359 or CBG12133 or CBG14783 or CBG15311. KEGG R01274.
- H(+) + NADH(2-) + (6Z,9Z,12Z,15Z,18Z)-3-Oxotetracosapenta-6,9,12,15,18-enoyl-CoA <=> NAD(+) + (6Z,9Z,12Z,15Z,18Z)-3-Hydroxytetracosapenta-6,9,12,15,18-enoyl-CoA in the intracellular. R07952 (EC 1.1.1.211), encoded by CBG12562. KEGG R07952.
- H2O + (2E,6Z,9Z,12Z,15Z,18Z)-Tetracosahexa-2,6,9,12,15,18-enoyl-CoA <=> (6Z,9Z,12Z,15Z,18Z)-3-Hydroxytetracosapenta-6,9,12,15,18-enoyl-CoA in the intracellular. R07951 (EC 4.2.1.-), encoded by CBG12562. KEGG R07951.
- H(+) + NADH(2-) + (2E)-Octadecenoyl-[acp] <=> Octadecanoyl-[acyl-carrier protein] + NAD(+) in the intracellular. R07765 (EC 1.3.1.93), encoded by CBG11196. KEGG R07765.
- Oleoyl-[acyl-carrier protein] + 2 H2O + an oxidized electron acceptor <=> Octadecanoyl-[acyl-carrier protein] + AH2 + dioxygen in the intracellular. Acyl-[acyl-carrier-protein],hydrogen-donor:oxygen oxidoreductase (EC 1.14.19.2), encoded by CBG06190 or CBG24633. KEGG R03370.
- 2 H(+) + 2 ferrocytochrome b5 + stearoyl-CoA(4-) + dioxygen <=> 2 ferricytochrome b5 + 2 H2O + oleoyl-CoA(4-) in the intracellular. steroyl-CoA,hydrogen-donor:oxygen oxidoreductase (EC 1.14.19.1), encoded by CBG06190 or CBG24633. KEGG R02222.
- H(+) + NADH(2-) + (6Z,9Z,12Z,15Z,18Z,21Z)-3-Oxotetracosahexa-6,9,12,15,18,21-enoyl-CoA <=> NAD(+) + (6Z,9Z,12Z,15Z,18Z,21Z)-3-Hydroxytetracosahexa-6,9,12,15,18,21- enoyl-CoA in the intracellular. R07936 (EC 1.1.1.211), encoded by CBG12562. KEGG R07936.
- H2O + (2E,6Z,9Z,12Z,15Z,18Z,21Z)-Tetracosahepta-2,6,9,12,15,18,21-enoyl- CoA <=> (6Z,9Z,12Z,15Z,18Z,21Z)-3-Hydroxytetracosahexa-6,9,12,15,18,21- enoyl-CoA in the intracellular. R07935 (EC 4.2.1.-, 4.2.1.74), encoded by CBG12562. KEGG R07935.
- FAD + (6Z,9Z,12Z,15Z,18Z)-Tetracosapentaenoyl-CoA <=> FADH2 + (2E,6Z,9Z,12Z,15Z,18Z)-Tetracosahexa-2,6,9,12,15,18-enoyl-CoA in the intracellular. R07950 (EC 1.3.3.6), encoded by CBG05491 or CBG05550 or CBG07943 or CBG07946 or CBG07947 or CBG10043 or CBG16008. KEGG R07950.
- H2O + trans-2-octadecenoyl-CoA(4-) <=> 3-hydroxyoctadecanoyl-CoA(4-) in the intracellular. R07760 (EC 4.2.1.-, 4.2.1.134, 4.2.1.17, 4.2.1.74), encoded by CBG19031. KEGG R07760.
- H2O + (2E)-Octadecenoyl-[acp] <=> 3-Hydroxyoctadecanoyl-[acp] in the intracellular. R07764 (EC 4.2.1.134), encoded by CBG19031. KEGG R07764.
- H(+) + NADPH + trans-2-octadecenoyl-CoA(4-) <=> stearoyl-CoA(4-) + NADP(+) in the intracellular. R07761 (EC 1.3.1.-, 1.3.1.38), encoded by CBG11196. KEGG R07761.
- FAD + (6Z,9Z,12Z,15Z,18Z,21Z)-Tetracosahexaenoyl-CoA <=> FADH2 + (2E,6Z,9Z,12Z,15Z,18Z,21Z)-Tetracosahepta-2,6,9,12,15,18,21-enoyl- CoA in the intracellular. R07934 (EC 1.3.3.6), encoded by CBG05491 or CBG05550 or CBG07943 or CBG07946 or CBG07947 or CBG10043 or CBG16008. KEGG R07934.